Peptidoglycan recycling in Pseudomonas agarici

Class: Cell wall biogenesis. Proteins placed by automatic annotation (unreviewed entries).

Member: anhydro-N-acetylmuramic acid kinase (EC 2.7.1.170). Genes: anmK (AWM79_00860, A0A0X8F6T4)
  1,6-anhydro-N-acetyl-beta-muramate + ATP + H2O = N-acetyl-D-muramate 6-phosphate + ADP + H(+) [RHEA:24952]
Member: UDP-N-acetylmuramate L-alanyl-gamma-D-glutamyl-meso-2,6-diaminoheptanedioate ligase (EC 6.3.2.45). Genes: mpl (AWM79_07240, A0A0X1SZ62)
  UDP-N-acetyl-alpha-D-muramate + L-alanyl-gamma-D-glutamyl-meso-2,6-diaminopimelate + ATP = UDP-N-acetyl-alpha-D-muramoyl-L-alanyl-gamma-D-glutamyl-meso-2,6-diaminopimelate + ADP + phosphate + H(+) [RHEA:29563]
Other members. Genes: nagZ (AWM79_22310, A0A0X1T6U3)
